Organism: Acinetobacter baylyi ADP1. Proteins placed by automatic annotation (unreviewed entries).

Sub-pathway: D-ribose 5-phosphate from beta-D-ribopyranose
Step 2 of 2: ribokinase (EC 2.7.1.15). Genes: rbsK (ACIAD2392, Q6F9U6)
  D-ribose + ATP = D-ribose 5-phosphate + ADP + H(+) [RHEA:13697]

Pathway: D-ribose degradation (carbohydrate metabolism) in Acinetobacter baylyi ADP1.
